# Systemic lupus erythematosus - Theropithecus gelada (gelada)
KEGG pathway tge05322
Organism: Theropithecus gelada (gelada) (Eukaryotes > Animals > Mammals > Primates)
The steps and any description are KEGG's general ones. This genome's genes are matched to them by orthology.
Class: Human Diseases > Immune disease

[Interactions and regulation (reference wiring, genes placed by orthology)]
The complex of C1S + C1QA/C1QB/C1QC activates the complex of C4A + C2.
The complex of C4A + C2 activates C3.
CD80/CD86 activates CD28.
112622042 [MHC2] group (112622042 [MHC2], 112622043 [MHC2], 112622088 [MHC2], 112622413 [MHC2], 112622414 [MHC2], 112622415 [MHC2], 112622416 [MHC2], 112622558 [MHC2], 112622838 [MHC2], 112622959 [MHC2], 112623006 [MHC2], 112623007 [MHC2], 112623510 [MHC2], 112623518 [MHC2], 112623519 [MHC2]) activates 112620195 [TRBV] group (112620195 [TRBV], 112620205 [TRBV], 112621713 [TRBV], 112621718 [TRBV]).
CD40LG activates CD40.

[Genes]
CTSG (112628940): cathepsin G [K01319; EC 3.4.21.20]
ELANE (112612320): neutrophil elastase [K01327; EC 3.4.21.37]
C1S (112634416): complement C1s subcomponent [K01331; EC 3.4.21.42]
C2 (112622243): complement C2 isoform X1 [K01332; EC 3.4.21.43]
TNF (112622917): tumor necrosis factor [K03156]
CD40 (112633025): tumor necrosis factor receptor superfamily member 5 isoform X1 [K03160]
CD40LG (112615960): CD40 ligand isoform X1 [K03161]
C1QA (112631275): complement C1q subcomponent subunit A [K03986]
C1QB (112609134): complement C1q subcomponent subunit B [K03987]
C1QC (112631259): complement C1q subcomponent subunit C isoform X1 [K03988]
C4A (112622247): complement component 4 [K03989]
C3 (112612406): complement C3 [K03990]
C5 (112607645): complement C5 isoform X1 [K03994]
C6 (112626163): complement component C6 [K03995]
C7 (112625918): complement component C7 [K03996]
C8A (112634227): complement component C8 alpha chain [K03997]
C8B (112631480): complement component C8 beta chain isoform X1 [K03998]
C8G (112607882): complement component C8 gamma chain [K03999]
C9 (112626984): complement component C9 [K04000]
IFNG (112634767): interferon gamma [K04687]
GRIN2A (112614685): glutamate receptor ionotropic, NMDA 2A isoform X1 [K05209]
GRIN2B (112634692): glutamate receptor ionotropic, NMDA 2B [K05210]
CD80 (112618508): T-lymphocyte activation antigen CD80 [K05412]
CD86 (112618619): T-lymphocyte activation antigen CD86 isoform X1 [K05413]
IL10 (112636140): interleukin-10 [K05443]
ACTN4 (112612727): alpha-actinin-4 isoform X1 [K05699]
ACTN1 (112629059): alpha-actinin-1 isoform X1 [K05699]
112609499: low affinity immunoglobulin gamma Fc region receptor III isoform X1 [K06463]
CD28 (112636226): T-cell-specific surface glycoprotein CD28 isoform X1 [K06470]
FCGR2A (112609477): low affinity immunoglobulin gamma Fc region receptor II-a isoform X1 [K06472]
FCGR1A (112618558): high affinity immunoglobulin gamma Fc receptor I [K06498]
112622042: MHC class II antigen [K06752]
112622043: MHC class II antigen [K06752]
112622088: MHC class II antigen [K06752]
112622413: MHC class II antigen [K06752]
112622414: MHC class II antigen [K06752]
112622415: MHC class II antigen [K06752]
112622416: MHC class II antigen [K06752]
112622558: MHC class II antigen [K06752]
112622838: MHC class II antigen [K06752]
112622959: MHC class II antigen [K06752]
112623006: MHC class II antigen [K06752]
112623007: MHC class II antigen [K06752]
112623510: MHC class II antigen [K06752]
112623518: MHC class II antigen [K06752]
112623519: MHC class II antigen [K06752]
TRIM21 (112606489): E3 ubiquitin-protein ligase TRIM21 [K10651; EC 2.3.2.27]
112620195: T-cell receptor beta chain V region [K10785]
112620205: T-cell receptor beta chain V region [K10785]
112621713: T-cell receptor beta chain V region [K10785]
112621718: T-cell receptor beta chain V region [K10785]
SNRPB (112633574): small nuclear ribonucleoprotein-associated proteins B and B' isoform X1 [K11086]
SNRPD1 (112611461): small nuclear ribonucleoprotein Sm D1 isoform X1 [K11087]
SNRPD3 (112633759): small nuclear ribonucleoprotein Sm D3 [K11088]
RO60 (112622146): 60 kDa SS-A/Ro ribonucleoprotein [K11089]
SSB (112636387): lupus La protein [K11090]
112611439: histone H2A type 2-A [K11251]
112623113: histone H2A type 1-J [K11251]
MACROH2A1 (112625777): core histone macro-H2A.1 isoform X1 [K11251]
MACROH2A2 (112630959): core histone macro-H2A.2 [K11251]
H2BC26 (112609853): histone H2B type 3-B [K11252]
112616501: histone H2B type W-T [K11252]
112616502: histone H2B type W-T-like [K11252]
112616503: histone H2B type F-M [K11252]
112623116: histone H2B type 1-J [K11252]
112623117: histone H2B type 1-M [K11252]
112623120: histone H2B type 1 [K11252]
112623629: histone H2B type 1-M-like [K11252]
112623636: histone H2B type 1-F/J/L-like [K11252]
112623638: histone H2B type 1 [K11252]
112623641: histone H2B type 1-B [K11252]
H2BC21 (112623979): histone H2B type 2-E isoform X1 [K11252]
112631231: histone H2B type 3-A [K11252]
112604977: histone H3.3-like [K11253]
H3-3B (112609118): histone H3.3 [K11253]
112609897: histone H3 [K11253]
H3-3A (112613961): histone H3.3 isoform X1 [K11253]
112617105: histone H3.3-like [K11253]
112618776: histone H3 [K11253]
112622100: histone H3.3-like [K11253]
112623108: histone H3.1 [K11253]
H4C4 (112623623): uncharacterized protein LOC112623623 [K11253]
112624746: histone H3.3-like [K11253]
112632064: histone H3.3-like [K11253]
H4C16 (112634881): histone H4 [K11254]
